Pathway: Ribosome - Paenibacillus polymyxa CR1
KEGG pathway ppol03010
Organism: Paenibacillus polymyxa CR1 (Prokaryotes > Bacteria > Bacilli > Paenibacillus)
Genes are placed on KEGG's reference pathway by orthology. The organism may not use every step.
Class: Genetic Information Processing > Translation

Genes
  X809_00055: 16S ribosomal RNA [K01977]
  X809_00405: 16S ribosomal RNA [K01977]
  X809_01555: 16S ribosomal RNA [K01977]
  X809_01670: 16S ribosomal RNA [K01977]
  X809_03710: 16S ribosomal RNA [K01977]
  X809_04780: 16S ribosomal RNA [K01977]
  X809_11750: 16S ribosomal RNA [K01977]
  X809_12395: 16S ribosomal RNA [K01977]
  X809_35370: 16S ribosomal RNA [K01977]
  X809_37085: 16S ribosomal RNA [K01977]
  X809_38420: 16S ribosomal RNA [K01977]
  X809_39095: 16S ribosomal RNA [K01977]
  X809_00060: 23S ribosomal RNA [K01980]
  X809_00425: 23S ribosomal RNA [K01980]
  X809_01560: 23S ribosomal RNA [K01980]
  X809_01665: 23S ribosomal RNA [K01980]
  X809_03715: 23S ribosomal RNA [K01980]
  X809_04785: 23S ribosomal RNA [K01980]
  X809_11755: 23S ribosomal RNA [K01980]
  X809_12400: 23S ribosomal RNA [K01980]
  X809_23590: 23S ribosomal RNA [K01980]
  X809_35365: 23S ribosomal RNA [K01980]
  X809_37080: 23S ribosomal RNA [K01980]
  X809_39100: 23S ribosomal RNA [K01980]
  X809_00065: 5S ribosomal RNA [K01985]
  X809_00410: 5S ribosomal RNA [K01985]
  X809_01565: 5S ribosomal RNA [K01985]
  X809_03720: 5S ribosomal RNA [K01985]
  X809_04790: 5S ribosomal RNA [K01985]
  X809_11760: 5S ribosomal RNA [K01985]
  X809_27900: 5S ribosomal RNA [K01985]
  X809_38400: 5S ribosomal RNA [K01985]
  X809_38415: 5S ribosomal RNA [K01985]
  X809_39090: 5S ribosomal RNA [K01985]
  X809_31125: 30S ribosomal protein S1 [K02945]
  X809_10360: 30S ribosomal protein S2 [K02967]
  X809_38890: 30S ribosomal protein S3 [K02982]
  X809_31970: 30S ribosomal protein S4 [K02986]
  X809_38840: 30S ribosomal protein S5 [K02988]
  X809_42075: 30S ribosomal protein S6 [K02990]
  X809_38940: 30S ribosomal protein S7 [K02992]
  X809_38855: 30S ribosomal protein S8 [K02994]
  X809_24020: 30S ribosomal protein S9 [K02996]
  X809_38925: 30S ribosomal protein S10 [K02946]
  X809_38790: 30S ribosomal protein S11 [K02948]
  X809_38945: 30S ribosomal protein S12 [K02950]
  X809_38795: 30S ribosomal protein S13 [K02952]
  X809_11325: 30S ribosomal protein S14 [K02954]
  X809_10460: 30S ribosomal protein S15 [K02956]
  rpsP (X809_10065): 30S ribosomal protein S16 [K02959]
  X809_38875: 30S ribosomal protein S17 [K02961]
  X809_42065: 30S ribosomal protein S18 [K02963]
  X809_38900: 30S ribosomal protein S19 [K02965]
  X809_33105: 30S ribosomal protein S20 [K02968]
  X809_32945: 30S ribosomal protein S21 [K02970]
  X809_38980: 50S ribosomal protein L1 [K02863]
  rplB (X809_38905): 50S ribosomal protein L2 [K02886]
  X809_38920: 50S ribosomal protein L3 [K02906]
  X809_38915: 50S ribosomal protein L4 [K02926]
  X809_38860: 50S ribosomal protein L5 [K02931]
  X809_38850: 50S ribosomal protein L6 [K02933]
  X809_38950: ribosomal protein L7Ae-like protein [K07590]
  X809_42005: 50S ribosomal protein L9 [K02939]
  X809_38975: 50S ribosomal protein L10 [K02864]
  X809_38985: 50S ribosomal protein L11 [K02867]
  X809_11975: hypothetical protein [K02935]
  rplL (X809_38970): 50S ribosomal protein L7/L12 [K02935]
  X809_38770: 50S ribosomal protein L13 [K02871]
  X809_38870: 50S ribosomal protein L14 [K02874]
  X809_38830: 50S ribosomal protein L15 [K02876]
  X809_38885: 50S ribosomal protein L16 [K02878]
  X809_38780: 50S ribosomal protein L17 [K02879]
  X809_38845: 50S ribosomal protein L18 [K02881]
  X809_10085: 50S ribosomal protein L19 [K02884]
  X809_07690: 50S ribosomal protein L20 [K02887]
  X809_35425: 50S ribosomal protein L21 [K02888]
  X809_38895: 50S ribosomal protein L22 [K02890]
  X809_38910: 50S ribosomal protein L23 [K02892]
  X809_38865: 50S ribosomal protein L24 [K02895]
  X809_34905: 50S ribosomal protein L25 [K02897]
  X809_35415: 50S ribosomal protein L27 [K02899]
  X809_31785: 50S ribosomal protein L28 [K02902]
  X809_38880: 50S ribosomal protein L29 [K02904]
  X809_38835: 50S ribosomal protein L30 [K02907]
  rpmE2 (X809_11480): 50S ribosomal protein L31 type B [K02909]
  rpmF (X809_09995): 50S ribosomal protein L32 [K02911]
  X809_11470: 50S ribosomal protein L33 [K02913]
  X809_00005: 50S ribosomal protein L34 [K02914]
  X809_07685: 50S ribosomal protein L35 [K02916]
  rpmJ (X809_38800): 50S ribosomal protein L36 [K02919]
